Pathway: Sulfur metabolism - Fusobacterium watanabei
KEGG pathway fwt00920
Organism: Fusobacterium watanabei (Prokaryotes > Bacteria > Fusobacteriota > Fusobacterium)
Genes are placed on KEGG's reference pathway by orthology. The organism may not use every step.
Only part of this genome's gene assignments is listed here.
Class: Metabolism > Energy metabolism

Sulfur is an essential element for life and the metabolism of organic sulfur compounds plays an important role in the global sulfur cycle. Sulfur occurs in various oxidation states ranging from +6 in sulfate to -2 in sulfide (H2S). Sulfate reduction can occur in both an energy consuming assimilatory pathway and an energy producing dissimilatory pathway. The assimilatory pathway, which is found in a wide range of organisms, produces reduced sulfur compounds for the biosynthesis of S-containing amino acids and does not lead to direct excretion of sulfide. In the dissimilatory pathway, which is restricted to obligatory anaerobic bacterial and archaeal lineages, sulfate (or sulfur) is the terminal electron acceptor of the respiratory chain producing large quantities of inorganic sulfide. Both pathways start from the activation of sulfate by reaction with ATP to form adenylyl sulfate (APS). In the assimilatory pathway APS is converted to 3'-phosphoadenylyl sulfate (PAPS) and then reduced to sulfite, and sulfite is further reduced to sulfide by the assimilatory sulfite reductase. In the dissimilatory pathway APS is directly reduced to sulfite, and sulfite is further reduced to sulfide by the dissimilatory sulfite reductase. The capacity for oxidation of sulfur is quite widespread among bacteria and archaea, comprising phototrophs and chemolithoautotrophs. The SOX (sulfur-oxidation) system is a well-known sulfur oxidation pathway and is found in both photosynthetic and non-photosynthetic sulfur-oxidizing bacteria. Green sulfur bacteria and purple sulfur bacteria carry out anoxygenic photosynthesis with reduced sulfur compounds such as sulfide and elemental sulfur, as well as thiosulfate (in some species with the SOX system), as the electron donor for photoautotrophic growth. In some chemolithoautotrophic sulfur oxidizers (such as Thiobacillus denitrificans), it has been suggested that dissimilatory sulfur reduction enzymes operate in the reverse direction, forming a sulfur oxidation pathway from sulfite to APS and then to sulfate.

## Reactions
* 3'-Phosphoadenylyl sulfate => Adenylyl sulfate. 3'-Phosphoadenylyl sulfate + H2O <=> Adenylyl sulfate + Orthophosphate (R00508, EC 3.1.3.7). Catalysed by bifunctional oligoribonuclease and PAP phosphatase NrnA: nrnA (CCUG74246_07895).
* Sulfur => Hydrogen sulfide. Hydrogen sulfide + NAD+ <=> Sulfur + NADH + H+ (R10419, EC 1.8.1.18). Catalysed by CoA-dependent NAD(P)H sulfur oxidoreductase: cdr (CCUG74246_08685).
* Sulfur => Hydrogen sulfide. Hydrogen sulfide + NADP+ <=> Sulfur + NADPH + H+ (R10438, EC 1.8.1.18). Catalysed by CoA-dependent NAD(P)H sulfur oxidoreductase: cdr.

## Modules complete in this genome
* Sulfur reduction, sulfur => sulfide (M00986)
